Organism: Oryza rufipogon
Source: OrufipogonCyc enzyme list, placed on PMN pathways by enzyme name (computationally predicted pathway/genome database)

Reaction steps:
1. spermine + dioxygen + H2O => spermidine + 3-aminopropanal + hydrogen peroxide (EC 1.5.3.17, 1.5.3.16)
   enzyme: spermine oxidase, encoded by ORUFI09G08340, ORUFI02G27280, ORUFI02G27330, ORUFI10G17740, ORUFI02G34630, ORUFI04G23080, ORUFI04G27470, ORUFI04G30810, ORUFI04G30820, ORUFI03G06730, ORUFI01G31520, ORUFI08G02940, ORUFI08G26090
2. spermidine + dioxygen + H2O => putrescine + 3-aminopropanal + hydrogen peroxide (EC 1.5.3.17)
   enzyme: spermidine oxidase, encoded by ORUFI09G08340, ORUFI02G27280, ORUFI02G27330, ORUFI10G17740, ORUFI02G34630, ORUFI04G23080, ORUFI04G27470, ORUFI04G30810, ORUFI04G30820, ORUFI03G06730, ORUFI01G31520, ORUFI08G02940, ORUFI08G26090

Genes (13): ORUFI09G08340, ORUFI02G27280, ORUFI02G27330, ORUFI10G17740, ORUFI02G34630, ORUFI04G23080, ORUFI04G27470, ORUFI04G30810, ORUFI04G30820, ORUFI03G06730, ORUFI01G31520, ORUFI08G02940, ORUFI08G26090

This is the pathway spermine and spermidine degradation III

Identifier: PWY-6441
Synonyms: polyamine degradation III
Pathway class: Spermine and Spermidine Degradation
Evidence in the reference record: computational

Summary (from the reference record of this pathway):
General Background Polyamines are widespread in both prokaryotes and eukaryotes, with spermine, spermidine, and putrescine being the most abundant ones. Polyamines play important roles in cell growth and differentiation, in responses to abiotic stress such as potassium deficiency, osmotic shock, drought and salt stress, and in plant-pathogen interactions. In plants, polyamines can be degraded via two routes, the so-called terminal catabolic pathway and the back-conversion pathway. In both cases, H2O2 was produced as a by-product. In the terminal catabolic pathway, plant apoplastic polyamine oxidases (PAOs) oxidize spermine and spermidine to 1,3-diaminopropane, H2O2 and the corresponding aminoaldehydes. These compounds cannot be converted directly to other polyamines. Therefore, this route is referred to as the terminal catabolic pathway [PMID 16406305]. In the back-conversion pathway, polyamines are interconverted. The peroxisome-localized PAOs oxidize spermine to spermidine, and consequently oxidize spermidine to putrescine [PMID 18583528]. Putrescine can be further degraded by putrescine oxidase (see putrescine degradation IV). About This Pathway In the back-conversion pathway, unlike in mammals where acetyl-derivatives of spermine and spemidine are the best substrates of PAOs, the plant PAOs characterized so far act much better on spermine and/or spermidine than their acetyl-derivatives [PMID 18583528, 18703589, 16778015].
